Triacylglycerol biosynthesis in Nakamurella panacisegetis

Class: Glycerolipid metabolism. Proteins placed by automatic annotation (unreviewed entries).

Member: diacylglycerol O-acyltransferase (EC 2.3.1.20). Genes: SAMN04515671_0377 (A0A1H0I628)
  an acyl-CoA + a 1,2-diacyl-sn-glycerol = a triacyl-sn-glycerol + CoA [RHEA:10868]
